Coenzyme metabolism > tetrahydrofolate metabolism > tetrahydrofolate (THF) interconversions > 5,10-methenyl-THF synthetase
Tripterygium wilfordii, MapMan bin assignment (PLAZA 5.0)

Identifier: 7.5.7.3
Parent bin: Coenzyme metabolism > tetrahydrofolate metabolism > tetrahydrofolate (THF) interconversions

Genes assigned to this bin (1):
- TWI34G0343
